Glycosaminoglycan biosynthesis - heparan sulfate / heparin - Labeo rohita (rohu)
KEGG pathway lroh00534
Organism: Labeo rohita (rohu) (Eukaryotes > Animals > Fishes > Cypriniformes)
Genes are placed on KEGG's reference pathway by orthology. The organism may not use every step.
Class: Metabolism > Glycan biosynthesis and metabolism

Glycosaminoglycan biosynthesis, linkage tetrasaccharide (module M00057, complete in this genome):
Step 1: [Protein]-L-serine => (Xyl)1 (Ser)1. UDP-D-xylose + [Protein]-L-serine <=> UDP + G00154 (R05925, EC 2.4.2.26). Catalysed by protein xylosyltransferase: xylt2 (127158520), xylt1 (127162821).
Step 2: (Xyl)1 (Ser)1 => (Gal)1 (Xyl)1 (Ser)1. UDP-D-galactose + G00154 <=> UDP + G00155 (R05926, EC 2.4.1.133). Catalysed by xylosylprotein 4-beta-galactosyltransferase: b4galt7 (127175779).
Step 3: (Gal)1 (Xyl)1 (Ser)1 => (Gal)2 (Xyl)1 (Ser)1. UDP-D-galactose + G00155 <=> UDP + G00156 (R05927, EC 2.4.1.134). Catalysed by galactosylxylosylprotein 3-beta-galactosyltransferase: b3galt6 (127172694).
Step 4: (Gal)2 (Xyl)1 (Ser)1 => (Gal)2 (GlcA)1 (Xyl)1 (Ser)1. UDP-D-glucuronate + G00156 <=> UDP + G00157 (R05928, EC 2.4.1.135). Catalysed by galactosylgalactosylxylosylprotein 3-beta-glucuronosyltransferase 3: b3gat3 (127168917).

Glycosaminoglycan biosynthesis, heparan sulfate backbone (module M00059, complete in this genome):
Step 1: (Gal)2 (GlcA)1 (Xyl)1 (Ser)1 => (Gal)2 (GlcA)1 (GlcNAc)1 (Xyl)1 (Ser)1. UDP-N-acetyl-D-glucosamine + G00157 <=> UDP + G00162 (R05930, EC 2.4.1.223). Catalysed by alpha-1,4-N-acetylglucosaminyltransferase EXTL2: extl2 (127179098); alpha-1,4-N-acetylglucosaminyltransferase EXTL3: extl3 (127183219).
Step 2: (Gal)2 (GlcA)1 (GlcNAc)1 (Xyl)1 (Ser)1 => (Gal)2 (GlcA)2 (GlcNAc)1 (Xyl)1 (Ser)1. UDP-D-glucuronate + G00162 <=> UDP + G00163 (R05935, EC 2.4.1.225). Catalysed by glucuronyl/N-acetylglucosaminyl transferase EXT1: ext1a (127178446), ext1b (127181513), ext1c (127181899), 127182637; glucuronyl/N-acetylglucosaminyl transferase EXT2: ext2 (127168414).
Step 3: (Gal)2 (GlcA)2 (GlcNAc)1 (Xyl)1 (Ser)1 => (Gal)2 (GlcA)2 (GlcNAc)2 (Xyl)1 (Ser)1. UDP-N-acetyl-D-glucosamine + G00163 <=> UDP + G00164 (R05936, EC 2.4.1.224). Catalysed by alpha-1,4-N-acetylglucosaminyltransferase EXTL3: extl3.

Further reactions:
  G00164 + UDP-D-glucuronate <=> G00165 + UDP (R10138, EC 2.4.1.225). Catalysed by glucuronyl/N-acetylglucosaminyl transferase EXT1: ext1a, ext1b, ext1c, 127182637; glucuronyl/N-acetylglucosaminyl transferase EXT2: ext2.
  G00165 + UDP-N-acetyl-D-glucosamine <=> G13062 + UDP (R10139, EC 2.4.1.224). Catalysed by glucuronyl/N-acetylglucosaminyl transferase EXT1: ext1a, ext1b, ext1c, 127182637; glucuronyl/N-acetylglucosaminyl transferase EXT2: ext2.

Other genes on the map:
  hs3st1l2 (127164796): [heparan sulfate]-glucosamine 3-sulfotransferase 1 [K01024; EC 2.8.2.23]
  hs3st1l1 (127175629): [heparan sulfate]-glucosamine 3-sulfotransferase 1 [K01024; EC 2.8.2.23]
  hs3st1 (127176648): [heparan sulfate]-glucosamine 3-sulfotransferase 1 [K01024; EC 2.8.2.23]
  glcea (127156392): heparosan-N-sulfate-glucuronate 5-epimerase [K01793; EC 5.1.3.17]
  glceb (127168418): heparosan-N-sulfate-glucuronate 5-epimerase [K01793; EC 5.1.3.17]
  hs2st1a (127153545): heparan sulfate 2-O-sulfotransferase HS2ST1 [K02513; EC 2.8.2.-]
  hs2st1b (127166573): heparan sulfate 2-O-sulfotransferase HS2ST1 [K02513; EC 2.8.2.-]
  hs6st1b (127155621): heparan sulfate 6-O-sulfotransferase HS6ST1 [K02514; EC 2.8.2.-]
  hs6st1a (127178373): heparan sulfate 6-O-sulfotransferase HS6ST1 [K02514; EC 2.8.2.-]
  ndst1b (127152210): heparan sulfate N-deacetylase/N-sulfotransferase NDST1 [K02576; EC 3.5.1.-, 2.8.2.8]
  ndst1a (127176173): heparan sulfate N-deacetylase/N-sulfotransferase NDST1 [K02576; EC 3.5.1.-, 2.8.2.8]
  ndst2b (127173998): heparan sulfate N-deacetylase/N-sulfotransferase NDST2 [K02577; EC 3.5.1.-, 2.8.2.8]
  ndst2a (127174933): heparan sulfate N-deacetylase/N-sulfotransferase NDST2 [K02577; EC 3.5.1.-, 2.8.2.8]
  ndst3 (127164382): heparan sulfate N-deacetylase/N-sulfotransferase NDST4 [K02579; EC 3.5.1.-, 2.8.2.8]
  hs3st2 (127155674): [heparan sulfate]-glucosamine 3-sulfotransferase 2 [K07808; EC 2.8.2.29]
  hs3st3b1a (127156267): [heparan sulfate]-glucosamine 3-sulfotransferase 3 [K07809; EC 2.8.2.30]
  si:ch211-216b21.2 (127173734): [heparan sulfate]-glucosamine 3-sulfotransferase 3 [K07809; EC 2.8.2.30]
  hs3st3b1b (127174034): [heparan sulfate]-glucosamine 3-sulfotransferase 3 [K07809; EC 2.8.2.30]
  hs3st3l (127174219): [heparan sulfate]-glucosamine 3-sulfotransferase 3 [K07809; EC 2.8.2.30]
  hs6st2 (127176501): heparan sulfate 6-O-sulfotransferase HS6ST2 [K08102; EC 2.8.2.-]
  hs6st3a (127166323): heparan sulfate 6-O-sulfotransferase HS6ST3 [K08103; EC 2.8.2.-]
  hs6st3b (127170841): heparan sulfate 6-O-sulfotransferase HS6ST3 [K08103; EC 2.8.2.-]
  127183418: [heparan sulfate]-glucosamine 3-sulfotransferase 5 [K08104; EC 2.8.2.23]

Modules complete in this genome:
  Glycosaminoglycan biosynthesis, linkage tetrasaccharide (M00057)
  Glycosaminoglycan biosynthesis, heparan sulfate backbone (M00059)
